A KEGG organism pathway
Organism: Odobenus rosmarus divergens (Pacific walrus) (Eukaryotes > Animals > Mammals > Carnivora)
The steps and any description are KEGG's general ones. This genome's genes are matched to them by orthology.

## Genes
  TYRO3 (101364391): tyrosine-protein kinase receptor TYRO3 [K05116; EC 2.7.10.1]
  CD209 (101383340): CD209 antigen isoform X1 [K06563]
  PHB1 (101363183): prohibitin [K17080]
  HAVCR1 (101379526): hepatitis A virus cellular receptor 1 isoform X1 [K20413]
  MXRA8 (101362462): matrix remodeling-associated protein 8 [K24402]

Name of this pathway: Virion - Flavivirus and Alphavirus - Odobenus rosmarus divergens (Pacific walrus)
KEGG pathway oro03264
Class: Genetic Information Processing > Information processing in viruses
